Photosynthesis > photophosphorylation > photosystem II > assembly > protein-folding catalyst (FKBP20-2)
Arabidopsis thaliana, MapMan bin assignment (MapMan store resource 532)

Identifier: 1.1.1.3.22
Parent bin: Photosynthesis > photophosphorylation > photosystem II > assembly

Genes assigned to this bin (1):
- AT3G60370 (FKBP-like peptidyl-prolyl cis-trans isomerase family protein)
